A KEGG organism pathway
Organism: Mycobacterium ulcerans (Prokaryotes > Bacteria > Actinomycetota > Mycobacterium)
Projected from a reference pathway through KEGG orthologs, so not all of it need apply to this organism.

Genes
rfe (MUL_3962): undecapaprenyl-phosphate alpha-N-acetylglucosaminyltransferase Rfe [K02851; EC 2.7.8.33, 2.7.8.35]
cysE (MUL_1464): serine acetyltransferase CysE [K00640; EC 2.3.1.30]
cysE_1 (MUL_4655): serine acetyltransferase CysE_1 [K00640; EC 2.3.1.30]

This pathway is Exopolysaccharide biosynthesis - Mycobacterium ulcerans.
KEGG pathway mul00543
Class: Metabolism > Glycan biosynthesis and metabolism
